# Beta-1,4-galactosyltransferase 6 (Beta-1,4-galactosyltransferase 3, B4GALT3, UniProt Q5E9K4)

Organism: Bos taurus
EC: 2.4.1.-; 2.4.1.90; 2.4.1.38; 2.4.1.-

## Function
Responsible for the synthesis of complex-type N-linked oligosaccharides in many glycoproteins as well as the carbohydrate moieties of glycolipids.

## Reactions catalysed
Lactosylceramide (d18:1/12:0) + Uridine 5'-diphosphate <= Glucosylceramide + Uridine diphosphate glucose